Valine, leucine and isoleucine degradation in Roseovarius aestuarii CECT 7745
Subsystem of EMBL GEMs Roseovarius aestuarii CECT 7745, a genome-scale metabolic model of Roseovarius aestuarii CECT 7745. It holds 4 reactions and 2 genes.
The model file names no subsystems; reactions are grouped by the subsystem or pathway that their identifiers have in BiGG, VMH, KEGG or MetaCyc, so a group may be only a fragment of its pathway.

1. 3-hydroxyacyl-CoA dehydratase (3-hydroxyisobutyryl-CoA) (mitochondria), EC 4.2.1.17
   H2O + 2-Methylprop-2-enoyl-CoA => (S)-3-Hydroxyisobutyryl-CoA  (cytosol)

2. 2 Methylprop 2 enoyl CoA  2 Methylbut 2 enoyl CoA, EC 4.2.1.17
   H2O + Trans-2-Methylbut-2-enoyl-CoA <=> (S)-3-Hydroxy-2-methylbutyryl-CoA  (cytosol)
   Genes: WP_085801357.1

3. 3 hydroxyacyl CoA dehydrogenase  2 Methylacetoacetyl CoA, EC 1.1.1.35
   NAD+ + (S)-3-Hydroxy-2-methylbutyryl-CoA <=> H+ + NADH + 2-Methyl-3-acetoacetyl-CoA  (cytosol)

4. 2-Methylacetyl-CoA thiolase, EC 2.3.1.9
   CoA + 2-Methyl-3-acetoacetyl-CoA => Acetyl-CoA + Propanoyl-CoA  (cytosol)
   Genes: WP_085800868.1